XMP biosynthesis via de novo pathway in Chloracidobacterium thermophilum B

Class: Purine metabolism. Proteins placed by automatic annotation (unreviewed entries).

Sub-pathway: XMP from IMP
Step 1 of 1: IMP dehydrogenase (EC 1.1.1.205). Genes: guaB (Cabther_A0316, G2LE20)
  IMP + NAD(+) + H2O = XMP + NADH + H(+) [RHEA:11708]
